MapMan bin: Lipid metabolism > lipid A biosynthesis
Species: Acer truncatum
Database: MapMan bin assignment (PLAZA 5.0)
Identifier: 5.6
Parent bin: Lipid metabolism
Child terms with annotated genes: Lipid metabolism > lipid A biosynthesis > UDP-N-acetylglucosamine O-acyltransferase (LpxA) (1); Lipid metabolism > lipid A biosynthesis > UDP-3-O-acyl N-acetylglucosamine deacetylase (LpxC) (1); Lipid metabolism > lipid A biosynthesis > lipid-A-disaccharide synthase (LpxB) (2); Lipid metabolism > lipid A biosynthesis > tetra-acyl-disaccharide kinase (LpxK) (1); Lipid metabolism > lipid A biosynthesis > 3-deoxy-D-manno-octulosonic acid (Kdo) transferase (KdtA) (2)

Lipid metabolism > lipid A biosynthesis > UDP-N-acetylglucosamine O-acyltransferase (LpxA) (1):
Atru.chr7.1566

Lipid metabolism > lipid A biosynthesis > UDP-3-O-acyl N-acetylglucosamine deacetylase (LpxC) (1):
Atru.chr11.922

Lipid metabolism > lipid A biosynthesis > lipid-A-disaccharide synthase (LpxB) (2):
- Atru.chr6.3277
- Atru.chr6.3292

Lipid metabolism > lipid A biosynthesis > tetra-acyl-disaccharide kinase (LpxK) (1):
- Atru.chr2.3453

Lipid metabolism > lipid A biosynthesis > 3-deoxy-D-manno-octulosonic acid (Kdo) transferase (KdtA) (2):
Atru.BG.216.p, Atru.chr8.1664
